LPS core biosynthesis in Guyparkeria halophila

Class: Bacterial outer membrane biogenesis. Proteins placed by automatic annotation (unreviewed entries).

Member: lipid IVA 3-deoxy-D-manno-octulosonic acid transferase (EC 2.4.99.12). Genes: GM160_10690 (A0A6I6D762)
  lipid IVA (E. coli) + CMP-3-deoxy-beta-D-manno-octulosonate = alpha-Kdo-(2->6)-lipid IVA (E. coli) + CMP + H(+) [RHEA:28066]
